S-adenosyl-L-methionine biosynthesis in Deinococcus xianganensis

Class: Amino-acid biosynthesis. Proteins placed by automatic annotation (unreviewed entries).

Sub-pathway: S-adenosyl-L-methionine from L-methionine
Step 1 of 1: methionine adenosyltransferase (EC 2.5.1.6). Genes: metK (GLX28_07680, A0A6I4YGE0)
  L-methionine + ATP + H2O = S-adenosyl-L-methionine + phosphate + diphosphate [RHEA:21080]
